A KEGG organism pathway
Organism: Rubrivivax benzoatilyticus (Prokaryotes > Bacteria > Betaproteobacteria > Rubrivivax)
Derived from the reference map by orthology, which does not show that the pathway is active here.

Reactions
* Cyclohexane-1-carboxylate => trans-4-Hydroxycyclohexanecarboxylate. Cyclohexane-1-carboxylate + 2 Reduced ferredoxin + Oxygen + 2 H+ <=> trans-4-Hydroxycyclohexanecarboxylate + 2 Oxidized ferredoxin + H2O (R13327, EC 1.14.15.40). Catalysed by ferredoxin, 2Fe-2S: RBXJA2T_04423, RBXJA2T_12632.
* 3-Oxoadipyl-CoA => Succinyl-CoA + Acetyl-CoA. Succinyl-CoA + Acetyl-CoA <=> CoA + 3-Oxoadipyl-CoA (R00829, EC 2.3.1.16). Catalysed by acetyl-CoA acyltransferase: RBXJA2T_05008, RBXJA2T_08880, RBXJA2T_15683.
* Pimeloyl-CoA => 6-Carboxyhex-2-enoyl-CoA. Pimeloyl-CoA + NAD+ <=> 6-Carboxyhex-2-enoyl-CoA + NADH + H+ (R05311, EC 1.3.1.62). Catalysed by pimeloyl-CoA dehydrogenase large subunit: RBXJA2T_16707; pimeloyl-CoA dehydrogenase small subunit: RBXJA2T_16702.
* 3-Hydroxypimeloyl-CoA => 3-Oxopimeloyl-CoA. 3-Hydroxypimeloyl-CoA + NAD+ <=> 3-Oxopimeloyl-CoA + NADH + H+ (R05305, EC 1.1.1.35). Catalysed by 3-hydroxyacyl-CoA dehydrogenase: RBXJA2T_08885, RBXJA2T_15673.
* 3-Oxopimeloyl-CoA => Glutaryl-CoA. 3-Oxopimeloyl-CoA + CoA <=> Glutaryl-CoA + Acetyl-CoA (R05586, EC 2.3.1.16). Catalysed by acetyl-CoA acyltransferase: RBXJA2T_05008, RBXJA2T_08880, RBXJA2T_15683.
* Glutaryl-CoA => Crotonoyl-CoA. Glutaryl-CoA + Electron-transferring flavoprotein <=> Crotonoyl-CoA + Reduced electron-transferring flavoprotein + CO2 (R02488, EC 1.3.8.6). Catalysed by glutaryl-CoA dehydrogenase: RBXJA2T_08325.
* Crotonoyl-CoA => (S)-3-Hydroxybutanoyl-CoA. (S)-3-Hydroxybutanoyl-CoA <=> Crotonoyl-CoA + H2O (R03026, EC 4.2.1.17). Catalysed by enoyl-CoA hydratase: RBXJA2T_06725.
* Acetoacetyl-CoA => Acetyl-CoA. 2 Acetyl-CoA <=> CoA + Acetoacetyl-CoA (R00238, EC 2.3.1.16, 2.3.1.9). Catalysed by acetyl-CoA C-acetyltransferase: RBXJA2T_02991, RBXJA2T_08245, RBXJA2T_08415; acetyl-CoA acyltransferase: RBXJA2T_05008, RBXJA2T_08880, RBXJA2T_15683.
* Glutaconyl-1-CoA => Crotonoyl-CoA. Glutaconyl-1-CoA <=> Crotonoyl-CoA + CO2 (R03028, EC 1.3.8.6, 7.2.4.5). Catalysed by carboxybiotin decarboxylase: RBXJA2T_07310; glutaconyl-CoA/methylmalonyl-CoA decarboxylase subunit gamma: RBXJA2T_07315.

The pathway described above: Benzoate degradation - Rubrivivax benzoatilyticus
KEGG pathway rbn00362
Class: Metabolism > Xenobiotics biodegradation and metabolism
